NAD(+) biosynthesis in Brucella grignonensis

Class: Cofactor biosynthesis. Proteins placed by automatic annotation (unreviewed entries).

Sub-pathway: iminoaspartate from L-aspartate (oxidase route)
Step 1 of 1: L-aspartate oxidase (EC 1.4.3.16). Genes: CEV33_4401 (A0A256FPP4)
  L-aspartate + O2 = iminosuccinate + H2O2 [RHEA:25876]

Sub-pathway: nicotinate D-ribonucleotide from nicotinate
Step 1 of 1: nicotinate phosphoribosyltransferase (EC 6.3.4.21). Genes: pncB (CEV33_2035, A0A256F718)
  5-phospho-alpha-D-ribose 1-diphosphate + nicotinate + ATP + H2O = nicotinate beta-D-ribonucleotide + ADP + phosphate + diphosphate [RHEA:36163]

Sub-pathway: quinolinate from iminoaspartate
Step 1 of 1: quinolinate synthase (EC 2.5.1.72). Genes: nadA (CEV33_4402, A0A256FNG5)
  iminosuccinate + dihydroxyacetone phosphate = quinolinate + phosphate + 2 H2O + H(+) [RHEA:25888]

Sub-pathway: nicotinate D-ribonucleotide from quinolinate
Step 1 of 1: nicotinate-nucleotide diphosphorylase (carboxylating) (EC 2.4.2.19). Genes: nadC (CEV33_4400, A0A256FNP8)
  nicotinate beta-D-ribonucleotide + CO2 + diphosphate = quinolinate + 5-phospho-alpha-D-ribose 1-diphosphate + 2 H(+) [RHEA:12733]

Sub-pathway: deamido-NAD(+) from nicotinate D-ribonucleotide
Step 1 of 1: nicotinate-nucleotide adenylyltransferase (EC 2.7.7.18). Genes: nadD (CEV33_1013, A0A256FEL0)
  nicotinate beta-D-ribonucleotide + ATP + H(+) = deamido-NAD(+) + diphosphate [RHEA:22860]

Sub-pathway: NAD(+) from deamido-NAD(+) (L-Gln route)
Step 1 of 1: NAD(+) synthase (glutamine-hydrolyzing) (EC 6.3.5.1). Genes: nadE (CEV33_0033, A0A256FMA1)
  deamido-NAD(+) + L-glutamine + ATP + H2O = L-glutamate + AMP + diphosphate + NAD(+) + H(+) [RHEA:24384]

Sub-pathway: NAD(+) from deamido-NAD(+) (ammonia route)
Step 1 of 1: NAD(+) synthase (EC 6.3.1.5). Genes: nadE (CEV33_3129, A0A256F1H3)
  deamido-NAD(+) + NH4(+) + ATP = AMP + diphosphate + NAD(+) + H(+) [RHEA:21188]
